A KEGG organism pathway
Organism: Clostridium saccharoperbutylacetonicum (Prokaryotes > Bacteria > Clostridia > Clostridium)
The steps and any description are KEGG's general ones. This genome's genes are matched to them by orthology.

[Interactions and regulation (reference wiring, genes placed by orthology)]
* ptsI activates Cspa_c13570 [ptsH] by phosphorylation.
* Cspa_c13570 [ptsH] activates ptsG group (ptsG, gamP, Cspa_c42550 [crr], Cspa_c56510 [crr]), ptsG group, sacP, bglP1 group (bglP1, bglP2, bglP3, bglP4, bglP5, bglP6, bglP7, bglP8), the complex of treB + ptsG group, the complex of celB1 group (celB1, licC, celB3, Cspa_c09670 [celB], Cspa_c17410 [celB], Cspa_c17450 [celB], Cspa_c29920 [celB], Cspa_c43600 [celB], Cspa_c47040 [celB], Cspa_c48260 [celB], Cspa_c49140 [celB], Cspa_c53660 [celB], Cspa_c53760 [celB]) + celA3 group (celA3, celA4, celA5, Cspa_c17400 [celA], Cspa_c17600 [celA], Cspa_c25280 [celA], Cspa_c29090 [celA], Cspa_c29100 [celA], Cspa_c43570 [celA], Cspa_c49150 [celA], Cspa_c53670 [celA]) + licA1 group (licA1, licA2, licA3, Cspa_c09650 [celC], Cspa_c17620 [celC], Cspa_c29110 [celC], Cspa_c32660 [celC], Cspa_c43590 [celC], Cspa_c49160 [celC], Cspa_c53680 [celC], Cspa_c53780 [celC]), mtlF/mtlA, the complex of Cspa_c48790 [manZ]/Cspa_c55880 [manZ] + Cspa_c48800 [manY]/Cspa_c55890 [manY] + Cspa_c55910 [manXa]/Cspa_c48810 [manX]/Cspa_c55900 [manX], the complex of ulaA + Cspa_c43520 [ulaC] + Cspa_c43500 [ulaB] and glcB by phosphorylation.
* ptsG group is linked to D-Glucose 6-phosphate (relation type not given).
* The complex of Cspa_c48790 [manZ]/Cspa_c55880 [manZ] + Cspa_c48800 [manY]/Cspa_c55890 [manY] + Cspa_c55910 [manXa]/Cspa_c48810 [manX]/Cspa_c55900 [manX] is linked to D-Mannose 6-phosphate (relation type not given).
* glcB is linked to D-Glucose 6-phosphate (relation type not given).
* ptsG group is linked to Maltose 6'-phosphate/D-Glucose 6-phosphate (relation type not given).
* bglP1 group is linked to Arbutin 6-phosphate/Salicin 6-phosphate (relation type not given).
* sacP is linked to Sucrose 6-phosphate (relation type not given).
* ptsG group is linked to Arbutin 6-phosphate/Salicin 6-phosphate/6-Phospho-beta-D-glucosyl-(1,4)-D-glucose (relation type not given).
* ptsG group is linked to N-Acetylmuramic acid 6-phosphate (relation type not given).
* The complex of treB + ptsG group is linked to alpha,alpha'-Trehalose 6-phosphate (relation type not given).
* mtlF/mtlA is linked to D-Mannitol 1-phosphate (relation type not given).
* The complex of ulaA + Cspa_c43520 [ulaC] + Cspa_c43500 [ulaB] is linked to L-Ascorbate 6-phosphate (relation type not given).
* The complex of celB1 group + celA3 group + licA1 group is linked to N,N'-Diacetylchitobiose 6'-phosphate/6-Phospho-beta-D-glucosyl-(1,4)-D-glucose (relation type not given).
* Cspa_c13570 [ptsH] activates fruA1/fruA2/Cspa_c39980 [fruAb] by phosphorylation.
* D-Glucose is linked to ptsG group (relation type not given).
* D-Mannose is linked to the complex of Cspa_c48790 [manZ]/Cspa_c55880 [manZ] + Cspa_c48800 [manY]/Cspa_c55890 [manY] + Cspa_c55910 [manXa]/Cspa_c48810 [manX]/Cspa_c55900 [manX] (relation type not given).
* fruK is linked to beta-D-Fructose 1,6-bisphosphate (relation type not given).
* Maltose/D-Glucose is linked to ptsG group (relation type not given).
* D-Glucose/D-Glucoside is linked to glcB (relation type not given).
* Sucrose is linked to sacP (relation type not given).
* Arbutin/Salicin is linked to bglP1 group (relation type not given).
* Arbutin/Salicin/Cellobiose is linked to ptsG group (relation type not given).
* alpha,alpha-Trehalose is linked to the complex of treB + ptsG group (relation type not given).
* N-Acetylmuramate is linked to ptsG group (relation type not given).
* Mannitol is linked to mtlF/mtlA (relation type not given).
* Ascorbate is linked to the complex of ulaA + Cspa_c43520 [ulaC] + Cspa_c43500 [ulaB] (relation type not given).
* Cellobiose/Chitobiose is linked to the complex of celB1 group + celA3 group + licA1 group (relation type not given).

[Genes]
* ptsI (Cspa_c02330): phosphoenolpyruvate-protein phosphotransferase PtsI [K08483; EC 2.7.3.9]
* Cspa_c13570: phosphotransferase system HPr family [K02784]
* glcB (Cspa_c47240): PTS system glucoside-specific EIICBA component GlcB [K20118; EC 2.7.1.199]
* ptsG (Cspa_c17540): PTS system glucose-specific EIICBA component PtsG [K02777; EC 2.7.1.-]
* Cspa_c42550: PTS system, glucose subfamily, IIA subunit [K02777; EC 2.7.1.-]
* gamP (Cspa_c50610): putative PTS system glucosamine-specific EIICBA component GamP [K02777; EC 2.7.1.-]
* Cspa_c56510: PTS system IIA component, Glc family [K02777; EC 2.7.1.-]
* sacP (Cspa_c56620): PTS system sucrose-specific EIIBC component SacP [K02810; EC 2.7.1.211]
* bglP1 (Cspa_c07140): PTS system beta-glucoside-specific EIIBCA component BglP [K02757; EC 2.7.1.-]
* bglP2 (Cspa_c09540): PTS system beta-glucoside-specific EIIBCA component BglP [K02757; EC 2.7.1.-]
* bglP3 (Cspa_c22320): PTS system beta-glucoside-specific EIIBCA component BglP [K02757; EC 2.7.1.-]
* bglP4 (Cspa_c23340): PTS system beta-glucoside-specific EIIBCA component BglP [K02757; EC 2.7.1.-]
* bglP5 (Cspa_c38070): PTS system beta-glucoside-specific EIIBCA component BglP [K02757; EC 2.7.1.-]
* bglP6 (Cspa_c48460): PTS system beta-glucoside-specific EIIBCA component BglP [K02757; EC 2.7.1.-]
* bglP7 (Cspa_c49300): PTS system beta-glucoside-specific EIIBCA component BglP [K02757; EC 2.7.1.-]
* bglP8 (Cspa_c49580): PTS system beta-glucoside-specific EIIBCA component BglP [K02757; EC 2.7.1.-]
* glvC1 (Cspa_c17510): PTS system maltose-specific EIICB component GlvC [K02750; EC 2.7.1.208, 2.7.1.-]
* glvC2 (Cspa_c49630): PTS system maltose-specific EIICB component GlvC [K02750; EC 2.7.1.208, 2.7.1.-]
* Cspa_c50630: PTS system alpha-glucoside-specific EIICB component [K02750; EC 2.7.1.208, 2.7.1.-]
* malX (Cspa_c56490): PTS system maltose- and glucose-specific EIICB component MalX [K02750; EC 2.7.1.208, 2.7.1.-]
* treB (Cspa_c24080): PTS system trehalose-specific EIIBC component TreB [K02819; EC 2.7.1.201]
* mtlF (Cspa_c21510): mannitol-specific phosphotransferase enzyme IIA component MtlF [K02798; EC 2.7.1.197]
* mtlA (Cspa_c21480): PTS system mannitol-specific EIICB component MtlA [K02800; EC 2.7.1.197]
* licA1 (Cspa_c05270): lichenan-specific phosphotransferase enzyme IIA component LicA [K02759; EC 2.7.1.196, 2.7.1.205]
* Cspa_c09650: phosphotransferase system PTS, lactose/cellobiose-specific IIA subunit [K02759; EC 2.7.1.196, 2.7.1.205]
* licA2 (Cspa_c17390): lichenan-specific phosphotransferase enzyme IIA component LicA [K02759; EC 2.7.1.196, 2.7.1.205]
* Cspa_c17620: phosphotransferase system cellobiose-specific component IIA [K02759; EC 2.7.1.196, 2.7.1.205]
* licA3 (Cspa_c21160): lichenan-specific phosphotransferase enzyme IIA component LicA [K02759; EC 2.7.1.196, 2.7.1.205]
* Cspa_c29110: phosphotransferase system cellobiose-specific component IIA [K02759; EC 2.7.1.196, 2.7.1.205]
* Cspa_c32660: phosphotransferase system cellobiose-specific component IIA [K02759; EC 2.7.1.196, 2.7.1.205]
* Cspa_c43590: phosphotransferase system cellobiose-specific component IIA [K02759; EC 2.7.1.196, 2.7.1.205]
* Cspa_c49160: phosphotransferase system PTS lactose/cellobiose-specific IIA subunit [K02759; EC 2.7.1.196, 2.7.1.205]
* Cspa_c53680: phosphotransferase system cellobiose-specific component IIA [K02759; EC 2.7.1.196, 2.7.1.205]
* Cspa_c53780: phosphotransferase system cellobiose-specific component IIA [K02759; EC 2.7.1.196, 2.7.1.205]
* Cspa_c17400: phosphotransferase system lactose/cellobiose-specific IIB subunit [K02760; EC 2.7.1.196, 2.7.1.205]
* Cspa_c17600: phosphotransferase system cellobiose-specific component IIB [K02760; EC 2.7.1.196, 2.7.1.205]
* Cspa_c25280: phosphotransferase system cellobiose-specific component IIB [K02760; EC 2.7.1.196, 2.7.1.205]
* Cspa_c29090: phosphotransferase system cellobiose-specific component IIB [K02760; EC 2.7.1.196, 2.7.1.205]
* Cspa_c29100: phosphotransferase system cellobiose-specific component IIB [K02760; EC 2.7.1.196, 2.7.1.205]
* celA3 (Cspa_c32650): cellobiose-specific phosphotransferase enzyme IIB component CelA [K02760; EC 2.7.1.196, 2.7.1.205]
* Cspa_c43570: PTS system, lactose/cellobiose family IIB component [K02760; EC 2.7.1.196, 2.7.1.205]
* celA4 (Cspa_c47050): cellobiose-specific phosphotransferase enzyme IIB component CelA [K02760; EC 2.7.1.196, 2.7.1.205]
* Cspa_c49150: phosphotransferase system cellobiose-specific component IIB [K02760; EC 2.7.1.196, 2.7.1.205]
* Cspa_c53670: phosphotransferase system cellobiose-specific component IIB [K02760; EC 2.7.1.196, 2.7.1.205]
* celA5 (Cspa_c53770): cellobiose-specific phosphotransferase enzyme IIB component CelA [K02760; EC 2.7.1.196, 2.7.1.205]
* Cspa_c09670: PTS system, lactose/cellobiose family IIC subunit [K02761]
* Cspa_c17410: PTS system, lactose/cellobiose family IIC component [K02761]
* Cspa_c17450: PTS system, lactose/cellobiose family IIC component [K02761]
* celB1 (Cspa_c17610): cellobiose permease IIC component CelB [K02761]
* licC (Cspa_c29120): lichenan permease IIC component LicC [K02761]
* Cspa_c29920: PTS system, lactose/cellobiose family IIC subunit [K02761]
* celB3 (Cspa_c32680): cellobiose permease IIC component CelB [K02761]
* Cspa_c43600: PTS system, lactose/cellobiose family IIC component [K02761]
* Cspa_c47040: PTS system, lactose/cellobiose family IIC component [K02761]
* Cspa_c48260: PTS system, lactose/cellobiose family IIC component [K02761]
* Cspa_c49140: PTS system, lactose/cellobiose family IIC component [K02761]
* Cspa_c53660: PTS system, lactose/cellobiose family IIC component [K02761]
* Cspa_c53760: PTS system, lactose/cellobiose family IIC component [K02761]
* Cspa_c55910: PTS system D-mannose-specific IIA component, Man family [K02793; EC 2.7.1.191]
* Cspa_c48810: PTS system D-glucose-specific IIA component, Man family/PTS system D-glucose-specific IIB component, Man family [K02794; EC 2.7.1.191]
* Cspa_c55900: PTS system, mannose/fructose/sorbose family, IIB component [K02794; EC 2.7.1.191]
* Cspa_c48800: PTS system D-glucose-specific IIC component, Man family [K02795]
* Cspa_c55890: PTS system, mannose/fructose/sorbose family, IIC component [K02795]
* Cspa_c48790: PTS system D-glucose-specific IID component, Man family [K02796]
* Cspa_c55880: PTS system, mannose/fructose/sorbose family, IID component [K02796]
* Cspa_c43520: PTS system IIA component, L-Asc family [K02821; EC 2.7.1.194]
* Cspa_c43500: PTS system IIB component, L-Asc family [K02822; EC 2.7.1.194]
* ulaA (Cspa_c43510): ascorbate-specific permease IIC component UlaA [K03475]
* fruA1 (Cspa_c33350): PTS system fructose-specific EIIABC component FruA [K02770; EC 2.7.1.202]
* fruA2 (Cspa_c39970): PTS system fructose-specific EIIBBC component FruA [K02770; EC 2.7.1.202]
* Cspa_c39980: PTS system IIB component, Fru family [K02769; EC 2.7.1.202]
* fruK (Cspa_c33360): 1-phosphofructokinase FruK [K00882; EC 2.7.1.56]

Name of this pathway: Phosphotransferase system (PTS) - Clostridium saccharoperbutylacetonicum
KEGG pathway csr02060
Class: Environmental Information Processing > Membrane transport
